Fatty acid metabolism in Corythaeola cristata

Class: Lipid metabolism. Proteins placed by automatic annotation (unreviewed entries).

Member. Genes: Acot12 (CORCRI_R03160, A0A851LPF5)
  butanoyl-CoA + H2O = butanoate + CoA + H(+) [RHEA:40111]
Other members. Genes: Tmem189 (CORCRI_R06657, A0A851LBG6)
